Exosc1
Organism: Mus musculus (translated from human by orthology)
Evidence: text mining, prediction, high-throughput screens or automatic expansion of pathway diagrams; not curated as such by hand
Identifier: Q9DAA6
Protein name: Exosome complex component CSL4

Text-mined or predicted regulation:
- Kmt2a (Histone-lysine N-methyltransferase 2A) induces transcription of Exosc1 [ExTRI; PMID 10706136]
- Pax5 (Paired box protein Pax-5) induces transcription of Exosc1 [ExTRI; PMID 9808580]
- Transcription factors without a cited paper, each regulates transcription of Exosc1: Ctcf, E2f1, Gata3 [PAZAR, DoRothEA confidence D]; Myc [RegNetwork, TRED, DoRothEA confidence D]